MapMan bin: Cell wall organisation > Casparian strip formation > lignin polymerization scaffold protein (CASP)
Species: Petunia axillaris
Database: MapMan bin assignment (PLAZA 5.0)
Identifier: 21.10.3
Parent bin: Cell wall organisation > Casparian strip formation

Genes assigned to this bin (10):
Peaxi162Scf00129g00021 Peaxi162Scf00069g00215 Peaxi162Scf00609g00511 Peaxi162Scf00224g00116 Peaxi162Scf00011g00268 Peaxi162Scf00222g00621 Peaxi162Scf01089g10016 Peaxi162Scf00091g00618 Peaxi162Scf00222g00617 Peaxi162Scf00096g00085
